A KEGG organism pathway
Organism: Aeromicrobium wangtongii (Prokaryotes > Bacteria > Actinomycetota > Aeromicrobium)
Derived from the reference map by orthology, which does not show that the pathway is active here.

Reactions
* D-Glucose 1-phosphate => dTDP-glucose. dTTP + D-Glucose 1-phosphate <=> Diphosphate + dTDP-glucose (R02328, EC 2.7.7.24). Catalysed by glucose-1-phosphate thymidylyltransferase: rfbA (NQV15_03010).
* dTDP-glucose => dTDP-4-oxo-6-deoxy-D-glucose. dTDP-glucose <=> dTDP-4-oxo-6-deoxy-D-glucose + H2O (R06513, EC 4.2.1.46). Catalysed by dTDP-glucose 4,6-dehydratase: rfbB (NQV15_03005).

This pathway is Acarbose and validamycin biosynthesis - Aeromicrobium wangtongii.
KEGG pathway awn00525
Class: Metabolism > Biosynthesis of other secondary metabolites
